Pathway: Growth hormone synthesis, secretion and action - Ochotona curzoniae (black-lipped pika)
KEGG pathway ocz04935
Organism: Ochotona curzoniae (black-lipped pika) (Eukaryotes > Animals > Mammals > Lagomorpha)
Derived from the reference map by orthology, which does not show that the pathway is active here.
Class: Organismal Systems > Endocrine system

Interactions and regulation (reference wiring, genes placed by orthology)
Key: -> activation, -| inhibition, => induced expression, =| repressed expression, --- binding, -+- dissociation, ..> indirect effect, -/- lost interaction, ... state change.
GHRH -> GHRHR
GHRHR -> GNAS/121161676 [GNAS]
GNAS/121161676 [GNAS] -> ADCY1 group (ADCY1, ADCY2, ADCY3, ADCY4, ADCY5, ADCY6, ADCY7, ADCY8, ADCY9, 121167840 [ADCY9])
ADCY1 group -> 3',5'-Cyclic AMP
3',5'-Cyclic AMP -> PRKACB/PRKACA/121169193 [PKA]
PRKACB/PRKACA/121169193 [PKA] -> CREB1 group (CREB1, ATF2, ATF4, CREB3, CREB3L1, CREB3L3, CREB3L4, CREB3L2, CREB5, ATF6B, 121168141 [ATF2], 121166463 [CREB3]) (phosphorylation)
PRKACB/PRKACA/121169193 [PKA] -> CACNA1S group (CACNA1S, CACNA1C, CACNA1D, CACNA1F, 121167446 [CACNA1C]) (indirect effect)
CREB1 group => POU1F1; FOS
FOS => 121162406 [GH]
POU1F1 => 121162406 [GH]
SST -> SSTR2/SSTR3/SSTR5
SSTR2/SSTR3/SSTR5 -> GNAI1 group (GNAI1, GNAI2, GNAI3, 121166495 [GNAI])
GNAI1 group -| ADCY1 group
GHRL -> GHSR
GHSR -> GNAQ/GNA11
GHSR --- MRAP2
GNAQ/GNA11 -> PLCB2 group (PLCB2, PLCB3, PLCB1, PLCB4)
PLCB2 group -> Diacylglycerol; D-myo-Inositol 1,4,5-trisphosphate
Diacylglycerol -> PRKCA/PRKCB/PRKCG
D-myo-Inositol 1,4,5-trisphosphate -> ITPR1/ITPR2
Calcium cation -> PRKCA/PRKCB/PRKCG
PRKCA/PRKCB/PRKCG -> CACNA1S group
121162406 [GH] -> GHR
GHR -> JAK2
JAK2 -> PLCG1/PLCG2; SHC1 group (SHC1, SHC2, SHC3, SHC4); STAT1 group (STAT1, 121166575 [STAT3], 121170050 [STAT3], 121166574 [STAT5A], 121170049 [STAT5A], 121166571 [STAT5B], 121170330 [STAT5B]); IRS1 group (IRS1, IRS2, IRS4, 121151851 [IRS3])
PLCG1/PLCG2 -> Diacylglycerol; D-myo-Inositol 1,4,5-trisphosphate
SHC1 group -> GRB2
GRB2 -> SOS2/SOS1
SOS2/SOS1 -> HRAS/KRAS/NRAS
HRAS/KRAS/NRAS -> RAF1
RAF1 -> MAP2K1/MAP2K2 (phosphorylation)
MAP2K1/MAP2K2 -> MAPK3/MAPK1 (phosphorylation)
MAPK3/MAPK1 => IGF1; JUNB; SOCS1/SOCS2/SOCS3; 121151904 [IGFALS]/121167873 [IGFALS]; FOS; IGFBP3
IRS1 group -> PIK3R1 group (PIK3R1, PIK3R2, PIK3CD, PIK3CA, PIK3CB, 121154758 [PIK3R1_2_3])
PIK3R1 group -> AKT3/AKT1/AKT2
AKT3/AKT1/AKT2 -| GSK3B
AKT3/AKT1/AKT2 -> MTOR (indirect effect)
MTOR => IGF1; JUNB; SOCS1/SOCS2/SOCS3; 121151904 [IGFALS]/121167873 [IGFALS]; FOS; IGFBP3
GSK3B =| IGF1; JUNB; SOCS1/SOCS2/SOCS3; 121151904 [IGFALS]/121167873 [IGFALS]; FOS; IGFBP3
STAT1 group => IGF1; JUNB; SOCS1/SOCS2/SOCS3; 121151904 [IGFALS]/121167873 [IGFALS]; FOS; IGFBP3
MAP2K4/MAP2K6/121167549 [MAP2K3] -> MAPK9/MAPK10/MAPK8; MAPK14 group (MAPK14, MAPK13, MAPK12, MAPK11) (phosphorylation)

Genes
PIK3CD (121161475): phosphatidylinositol 4,5-bisphosphate 3-kinase catalytic subunit delta isoform isoform X1 [K00922; EC 2.7.1.153]
PIK3CA (121171187): phosphatidylinositol 4,5-bisphosphate 3-kinase catalytic subunit alpha isoform isoform X1 [K00922; EC 2.7.1.153]
PIK3CB (121172364): phosphatidylinositol 4,5-bisphosphate 3-kinase catalytic subunit beta isoform [K00922; EC 2.7.1.153]
PLCG1 (121157332): (RefSeq) 1-phosphatidylinositol 4,5-bisphosphate phosphodiesterase gamma-1 isoform X1 [K01116; EC 3.1.4.11]
121154758: phosphatidylinositol 3-kinase regulatory subunit gamma isoform X1 [K02649]
PIK3R1 (121155633): phosphatidylinositol 3-kinase regulatory subunit alpha isoform X1 [K02649]
PIK3R2 (121163290): phosphatidylinositol 3-kinase regulatory subunit beta [K02649]
PRKCA (121162506): (RefSeq) protein kinase C alpha type isoform X1 [K02677; EC 2.7.11.13]
HRAS (121150013): GTPase HRas isoform X1 [K02833]
GSK3B (121171149): glycogen synthase kinase 3 beta [K03083; EC 2.7.11.26]
SOS2 (121149186): son of sevenless homolog 2 isoform X1 [K03099]
SOS1 (121164831): son of sevenless homolog 1 isoform X1 [K03099]
SSTR2 (121162422): somatostatin receptor 2 [K04218]
SSTR3 (121163532): somatostatin receptor 3 [K04219]
SSTR5 (121151910): somatostatin receptor 5 [K04221]
GHSR (121171268): growth hormone secretagogue receptor [K04284]
PRKACB (121161067): (RefSeq) cAMP-dependent protein kinase catalytic subunit beta isoform X1 [K04345; EC 2.7.11.11]
PRKACA (121163359): (RefSeq) cAMP-dependent protein kinase catalytic subunit alpha isoform X1 [K04345; EC 2.7.11.11]
121169193: cAMP-dependent protein kinase catalytic subunit alpha-like [K04345; EC 2.7.11.11]
GRB2 (121162574): growth factor receptor-bound protein 2 [K04364]
RAF1 (121166118): RAF proto-oncogene serine/threonine-protein kinase isoform X1 [K04366; EC 2.7.11.1]
MAP2K1 (121149359): mitogen-activated protein kinase kinase 1 [K04368; EC 2.7.12.2]
MAP2K2 (121163235): mitogen-activated protein kinase kinase 2 [K04369; EC 2.7.12.2]
MAPK3 (121151568): (RefSeq) mitogen-activated protein kinase 3 [K04371; EC 2.7.11.24]
MAPK1 (121171962): (RefSeq) mitogen-activated protein kinase 1 isoform X1 [K04371; EC 2.7.11.24]
ATF4 (121160460): cyclic AMP-dependent transcription factor ATF-4 [K04374]
FOS (121152957): (RefSeq) proto-oncogene c-Fos isoform X1 [K04379]
MAP2K4 (121170465): mitogen-activated protein kinase kinase 4 [K04430; EC 2.7.12.2]
121167549: dual specificity mitogen-activated protein kinase kinase 3-like isoform X1 [K04432; EC 2.7.12.2]
MAP2K6 (121162521): mitogen-activated protein kinase kinase 6 [K04433; EC 2.7.12.2]
CRK (121170504): C-crk adapter molecule crk [K04438]
CRKL (121171777): C-crk adapter molecule crk [K04438]
MAPK9 (121145550): mitogen-activated protein kinase 8/9/10 (c-Jun N-terminal kinase) [K04440; EC 2.7.11.24]
MAPK10 (121147366): mitogen-activated protein kinase 8/9/10 (c-Jun N-terminal kinase) [K04440; EC 2.7.11.24]
MAPK8 (121149874): mitogen-activated protein kinase 8/9/10 (c-Jun N-terminal kinase) [K04440; EC 2.7.11.24]
MAPK14 (121158520): p38 MAP kinase [K04441; EC 2.7.11.24]
MAPK13 (121158521): p38 MAP kinase [K04441; EC 2.7.11.24]
MAPK12 (121163917): p38 MAP kinase [K04441; EC 2.7.11.24]
MAPK11 (121163930): p38 MAP kinase [K04441; EC 2.7.11.24]
JAK2 (121162070): tyrosine-protein kinase JAK2 [K04447; EC 2.7.10.2]
ATF2 (121150679): cyclic AMP-dependent transcription factor ATF-2 [K04450]
121168141: cyclic AMP-dependent transcription factor ATF-2 [K04450]
AKT3 (121148020): RAC-gamma serine/threonine-protein kinase [K04456; EC 2.7.11.1]
AKT1 (121152823): RAC-alpha serine/threonine-protein kinase isoform X1 [K04456; EC 2.7.11.1]
AKT2 (121153647): RAC-beta serine/threonine-protein kinase isoform X1 [K04456; EC 2.7.11.1]
CREBBP (121151715): E1A/CREB-binding protein [K04498; EC 2.3.1.48]
EP300 (121160642): histone acetyltransferase p300 isoform X1 [K04498; EC 2.3.1.48]
121167857: E1A/CREB-binding protein [K04498; EC 2.3.1.48]
GHRHR (121145601): growth hormone releasing hormone receptor [K04584]
GNAI1 (121150320): (RefSeq) guanine nucleotide-binding protein G(i) subunit alpha-1 [K04630]
GNAI2 (121165719): (RefSeq) guanine nucleotide-binding protein G(i) subunit alpha-2 isoform X1 [K04630]
121166495: guanine nucleotide-binding protein G(i) subunit alpha-3-like [K04630]
GNAI3 (121168818): (RefSeq) guanine nucleotide-binding protein G(i) subunit alpha-3 [K04630]
GNAS (121161675): (RefSeq) guanine nucleotide-binding protein G(s) subunit alpha isoforms XLas isoform X1 [K04632]
121161676: neuroendocrine secretory protein 55-like [K04632]
GNAQ (121162037): (RefSeq) guanine nucleotide-binding protein G(q) subunit alpha isoform X1 [K04634]
GNA11 (121163178): (RefSeq) guanine nucleotide-binding protein subunit alpha-11 [K04635]
121166575: signal transducer and activator of transcription 3 [K04692]
121170050: signal transducer and activator of transcription 3 [K04692]
SOCS1 (121152036): suppressor of cytokine signaling 1 [K04694]
SOCS2 (121156843): suppressor of cytokine signaling 2 [K04695]
SOCS3 (121162658): suppressor of cytokine signaling 3 [K04696]
CACNA1C (121151018): voltage-dependent calcium channel L type alpha-1C [K04850]
121167446: voltage-dependent calcium channel L type alpha-1C [K04850]
CACNA1D (121165781): voltage-dependent calcium channel L type alpha-1D [K04851]
CACNA1F (121170417): voltage-dependent calcium channel L type alpha-1F [K04853]
CACNA1S (121159818): voltage-dependent calcium channel L type alpha-1S [K04857]
ITPR1 (121166067): inositol 1,4,5-triphosphate receptor type 1 [K04958]
ITPR2 (121161141): inositol 1,4,5-triphosphate receptor type 2 [K04959]
GHR (121154650): growth hormone receptor [K05080]
SST (121171339): somatostatin [K05237]
GHRL (121165931): ghrelin [K05254]
GHRH (121157101): growth hormone-releasing hormone [K05260]
121162406: growth hormone [K05438]
IGF1 (121159418): insulin-like growth factor 1 [K05459]
BCAR1 (121157908): breast cancer anti-estrogen resistance 1 [K05726]
PLCB2 (121148559): (RefSeq) 1-phosphatidylinositol 4,5-bisphosphate phosphodiesterase beta-2 isoform X1 [K05858; EC 3.1.4.11]
PLCB3 (121150217): (RefSeq) 1-phosphatidylinositol 4,5-bisphosphate phosphodiesterase beta-3 isoform X1 [K05858; EC 3.1.4.11]
PLCB1 (121157016): (RefSeq) 1-phosphatidylinositol 4,5-bisphosphate phosphodiesterase beta-1 isoform X1 [K05858; EC 3.1.4.11]
PLCB4 (121157174): (RefSeq) 1-phosphatidylinositol 4,5-bisphosphate phosphodiesterase beta-4 isoform X1 [K05858; EC 3.1.4.11]
PLCG2 (121157882): (RefSeq) 1-phosphatidylinositol 4,5-bisphosphate phosphodiesterase gamma-2 isoform X1 [K05859; EC 3.1.4.11]
CREB1 (121159431): cyclic AMP-responsive element-binding protein 1 [K05870]
SHC1 (121168405): SHC-transforming protein 1 [K06279]
IRS2 (121163580): insulin receptor substrate 2 [K07187]
MTOR (121161492): serine/threonine-protein kinase mTOR [K07203; EC 2.7.11.1]
KRAS (121161136): (RefSeq) GTPase KRas isoform X1 [K07827]
NRAS (121168598): (RefSeq) GTPase NRas [K07828]
ADCY1 (121145781): adenylate cyclase 1 [K08041; EC 4.6.1.1]
ADCY2 (121154425): adenylate cyclase 2 [K08042; EC 4.6.1.1]
ADCY3 (121164722): adenylate cyclase 3 [K08043; EC 4.6.1.1]
ADCY4 (121148746): adenylate cyclase 4 [K08044; EC 4.6.1.1]
ADCY5 (121171163): adenylate cyclase 5 [K08045; EC 4.6.1.1]
ADCY6 (121155232): adenylate cyclase 6 [K08046; EC 4.6.1.1]
ADCY7 (121158099): adenylate cyclase 7 [K08047; EC 4.6.1.1]
ADCY8 (121155949): adenylate cyclase 8 [K08048; EC 4.6.1.1]
ADCY9 (121151714): adenylate cyclase 9 [K08049; EC 4.6.1.1]
121167840: adenylate cyclase 9 [K08049; EC 4.6.1.1]
JUNB (121163357): transcription factor jun-B [K09028]
CREB5 (121145888): cyclic AMP-responsive element-binding protein 5 [K09047]
CREB3 (121144611): cyclic AMP-responsive element-binding protein 3 [K09048]
CREB3L1 (121156555): cyclic AMP-responsive element-binding protein 3 [K09048]
CREB3L3 (121163237): cyclic AMP-responsive element-binding protein 3 [K09048]
121166463: cyclic AMP-responsive element-binding protein 3 [K09048]
CREB3L4 (121168640): cyclic AMP-responsive element-binding protein 3 [K09048]
CREB3L2 (121171000): cyclic AMP-responsive element-binding protein 3 [K09048]
ATF6B (121161791): cyclic AMP-dependent transcription factor ATF-6 beta [K09049]
POU1F1 (121156871): POU domain transcription factor, class 1 [K09363]
IGFBP3 (121145735): (RefSeq) insulin-like growth factor-binding protein 3 [K10138]
STAT1 (121150735): signal transducer and activator of transcription 1-alpha/beta isoform X1 [K11220]
121166574: signal transducer and activator of transcription 5A [K11223]
121170049: signal transducer and activator of transcription 5A [K11223]
121166571: signal transducer and activator of transcription 5B [K11224]
121170330: signal transducer and activator of transcription 5B [K11224]
IRS1 (121158188): insulin receptor substrate 1 [K16172]
121151904: insulin-like growth factor-binding protein complex acid labile subunit [K17256]
121167873: insulin-like growth factor-binding protein complex acid labile subunit [K17256]
121151851: insulin receptor substrate 3 [K17445]
IRS4 (121169504): insulin receptor substrate 4 [K17446]
SHC2 (121163051): SHC-transforming protein 2 [K17447]
SHC3 (121144985): SHC-transforming protein 3 [K17448]
SHC4 (121148955): SHC-transforming protein 4 [K17449]
PRKCB (121151603): classical protein kinase C beta type [K19662; EC 2.7.11.13]
PRKCG (121154931): classical protein kinase C gamma type [K19663; EC 2.7.11.13]
MRAP2 (121158365): melanocortin-2 receptor accessory protein 2 [K25968]
